AGORA2 Prevotella veroralis F0319: Respiration
Organism: Prevotella veroralis F0319
14 reactions and 8 genes.
Reactions are grouped by the subsystem they have in other AGORA2 strains.

reaction | equation | compartment | EC | gene rule | PMID
ATP synthase (four protons for one ATP), periplasmatic | ADP [cytoplasm] + 4 proton [periplasm] + hydrogenphosphate [cytoplasm] => ATP [cytoplasm] + Water [cytoplasm] + 3 proton [cytoplasm] | several | - | - | -
cytochrome oxidase bd (ubiquinol-8: 2 protons), periplasmatic | 2 proton [cytoplasm] + 0.5 O2 [cytoplasm] + Ubiquinol-8 [cytoplasm] => Water [cytoplasm] + 2 proton [periplasm] + Ubiquinone-8 [cytoplasm] | several | - | - | -
Fe2 NAD oxidoreductase | 2 Fe2+ + proton + Nicotinamide adenine dinucleotide <=> 2 Fe3+ + Nicotinamide adenine dinucleotide - reduced | cytoplasm | - | HMPREF0973_RS02725 | -
flavin reductase (NAD) | proton + Nicotinamide adenine dinucleotide - reduced + Riboflavin => Nicotinamide adenine dinucleotide + Reduced riboflavin | cytoplasm | 1.5.1.36, 1.5.1.41 | HMPREF0973_RS03865 | -
hydrogenase (ubiquinone-8: 2 protons), periplasmatic | Hydrogen [cytoplasm] + 2 proton [cytoplasm] + Ubiquinone-8 [cytoplasm] => 2 proton [periplasm] + Ubiquinol-8 [cytoplasm] | several | - | - | -
NADH dehydrogenase (ubiquinone-8 ) | proton + Nicotinamide adenine dinucleotide - reduced + Ubiquinone-8 => Nicotinamide adenine dinucleotide + Ubiquinol-8 | cytoplasm | 1.6.5.3 | WP_004383445.1 or WP_004382975.1 or HMPREF0973_RS02075 or HMPREF0973_RS05175 | -
NADH dehydrogenase (ubiquinone-8 & 3.5 protons), periplasmatic | 4.5 proton [cytoplasm] + Nicotinamide adenine dinucleotide - reduced [cytoplasm] + Ubiquinone-8 [cytoplasm] => 3.5 proton [periplasm] + Nicotinamide adenine dinucleotide [cytoplasm] + Ubiquinol-8 [cytoplasm] | several | - | - | -
NADH dehydrogenase (demethylmenaquinone-8 & 0 protons) | 2-Demethylmenaquinone 8 + proton + Nicotinamide adenine dinucleotide - reduced => 2-Demethylmenaquinol 8 + Nicotinamide adenine dinucleotide | cytoplasm | 1.6.5.3 | HMPREF0973_RS05175 or WP_004383445.1 or WP_004382975.1 or HMPREF0973_RS02075 | -
Ammonia-forming cytochrome c nitrite reductase, periplasmic (Ubiquinol), periplasmatic | 2 proton [periplasm] + Nitrite [periplasm] + 3 Ubiquinol-8 [cytoplasm] => 2 Water [periplasm] + Ammonium [periplasm] + 3 Ubiquinone-8 [cytoplasm] | several | - | - | -
Cytochrome c nitrite reductase | 6 Ferricytochrome c + 2 Water + Ammonium <=> 6 Ferrocytochrome C + 8 proton + Nitrite | cytoplasm | 1.7.2.2 | HMPREF0973_RS01390 | -
sn-glycerol 3-phosphate:quinone oxidoreductase | Glycerol 3-phosphate + Chinone <=> Dihydroxyacetone phosphate + Hydroquinone | cytoplasm | - | WP_004382429.1 | -
cytochrome oxidase bd (menaquinol-8: 2 protons), periplasmatic | 2 proton [cytoplasm] + Menaquinol 8 [cytoplasm] + 0.5 O2 [cytoplasm] => Water [cytoplasm] + 2 proton [periplasm] + Menaquinone 8 [cytoplasm] | several | - | - | -
NADH dehydrogenase (menaquinone-8 & 0 protons) | proton + Menaquinone 8 + Nicotinamide adenine dinucleotide - reduced => Menaquinol 8 + Nicotinamide adenine dinucleotide | cytoplasm | 1.6.5.3 | HMPREF0973_RS02075 or WP_004382975.1 or WP_004383445.1 or HMPREF0973_RS05175 | -
Ammonia-forming cytochrome c nitrite reductase, periplasmic (Menaquinol), periplasmatic | 2 proton [periplasm] + 3 Menaquinol 8 [cytoplasm] + Nitrite [periplasm] => 2 Water [periplasm] + 3 Menaquinone 8 [cytoplasm] + Ammonium [periplasm] | several | - | - | -

Genes: HMPREF0973_RS02725, HMPREF0973_RS03865, HMPREF0973_RS02075, WP_004382975.1, WP_004383445.1, HMPREF0973_RS05175, HMPREF0973_RS01390, WP_004382429.1